One subsystem of Gut microbiome atlas model msp_0124, a genome-scale metabolic model of Candidatus Cibiobacter qucibialis (metagenomic species pangenome msp_0124): 6 reactions.
The model file names no subsystems; reactions are grouped by the subsystem or pathway that their identifiers have in BiGG, VMH, KEGG or MetaCyc, so a group may be only a fragment of its pathway.

- L-Glutamine + Chorismate -> L-Glutamate + ADC in the cytosol. chorismate:L-glutamine aminotransferase (EC 2.6.1.85), no gene assigned.
- ATP + L-Glutamate + Tetrahydrofolate -> ADP + Phosphate + H+ + THF-L-glutamate in the cytosol. Tetrahydrofolate:L-glutamate gamma-ligase (ADP-forming) (EC 6.3.2.17), no gene assigned.
- ATP + L-Glutamate + Dihydropteroate -> ADP + Phosphate + H+ + Dihydrofolate in the cytosol. 7,8-dihydropteroate:L-glutamate ligase (ADP-forming) (EC 6.3.2.12, 6.3.2.17), no gene assigned.
- 3 H2O + 7,8-Dihydroneopterin 3'-triphosphate -> 3 Phosphate + 3 H+ + Dihydroneopterin in the cytosol. 2-Amino-4-hydroxy-6-(erythro-1,2,3-trihydroxypropyl) (EC 3.1.3.1), no gene assigned.
- Dihydroneopterin <-> Glycolaldehyde + 6-hydroxymethyl dihydropterin in the cytosol. 2-Amino-4-hydroxy-6-(D-erythro-1,2,3-trihydroxypropyl)-7,8- (EC 4.1.2.25), no gene assigned.
- ATP + 6-hydroxymethyl dihydropterin -> AMP + 2-Amino-4-hydroxy-6-hydroxymethyl-7-8-dihydropteridinediphosphate in the cytosol. ATP:2-amino-4-hydroxy-6-hydroxymethyl-7,8-dihydropteridine (EC 2.7.6.3), no gene assigned.

Subsystem: Folate biosynthesis